# Rnf215
Organism: Mus musculus (translated from human by orthology)
Evidence: text mining, prediction, high-throughput screens or automatic expansion of pathway diagrams; not curated as such by hand
Identifier: Q5SPX3
Protein name: RING finger protein 215

Text-mined or predicted regulation:
Transcription factors without a cited paper, each regulates transcription of Rnf215: Ctcf [ENCODE-proximal, HOCOMOCO, JASPAR, PAZAR, DoRothEA confidence C]; Ebf1, Rad21 [ENCODE-proximal]; Esr1, Tfap2c [PAZAR, DoRothEA confidence D]; Znf639 [ReMap, DoRothEA confidence D]